Citrate cycle (TCA cycle) - Dichelobacter nodosus
KEGG pathway dno00020
Organism: Dichelobacter nodosus (Prokaryotes > Bacteria > other Gammaproteobacteria > Dichelobacter)
Derived from the reference map by orthology, which does not show that the pathway is active here.
Class: Metabolism > Carbohydrate metabolism

The citrate cycle (TCA cycle, Krebs cycle) is an important aerobic pathway for the final steps of the oxidation of carbohydrates and fatty acids. The cycle starts with acetyl-CoA, the activated form of acetate, derived from glycolysis and pyruvate oxidation for carbohydrates and from beta oxidation of fatty acids. The two-carbon acetyl group in acetyl-CoA is transferred to the four-carbon compound of oxaloacetate to form the six-carbon compound of citrate. In a series of reactions two carbons in citrate are oxidized to CO2 and the reaction pathway supplies NADH for use in the oxidative phosphorylation and other metabolic processes. The pathway also supplies important precursor metabolites including 2-oxoglutarate. At the end of the cycle the remaining four-carbon part is transformed back to oxaloacetate. According to the genome sequence data, many organisms seem to lack genes for the full cycle, but contain genes for specific segments.

## Pyruvate oxidation, pyruvate => acetyl-CoA (module M00307, complete in this genome)
(1) Pyruvate + Thiamin diphosphate => 2-(alpha-Hydroxyethyl)thiamine diphosphate. Pyruvate + Thiamin diphosphate <=> 2-(alpha-Hydroxyethyl)thiamine diphosphate + CO2 (R00014, EC 1.2.4.1). Catalysed by pyruvate dehydrogenase E1 component: aceE (DNO_0544).
(2) 2-(alpha-Hydroxyethyl)thiamine diphosphate + Enzyme N6-(lipoyl)lysine <=> [Dihydrolipoyllysine-residue acetyltransferase] S-acetyldihydrolipoyllysine + Thiamin diphosphate (R03270, EC 1.2.4.1). Catalysed by pyruvate dehydrogenase E1 component: aceE.
(3) [Dihydrolipoyllysine-residue acetyltransferase] S-acetyldihydrolipoyllysine <=> Acetyl-CoA + Enzyme N6-(dihydrolipoyl)lysine. Acetyl-CoA + Enzyme N6-(dihydrolipoyl)lysine <=> CoA + [Dihydrolipoyllysine-residue acetyltransferase] S-acetyldihydrolipoyllysine (R02569, EC 2.3.1.12). Catalysed by pyruvate dehydrogenase E2 component (dihydrolipoyllysine-residue acetyltransferase): aceF (DNO_0545).
* Alternative to steps 1-3: Pyruvate => Acetyl-CoA. Pyruvate + CoA + NAD+ <=> Acetyl-CoA + CO2 + NADH + H+ (R00209, EC 1.2.1.104). Catalysed by pyruvate dehydrogenase E1 component: aceE; dihydrolipoyl dehydrogenase: lpdA (DNO_1100); pyruvate dehydrogenase E2 component (dihydrolipoyllysine-residue acetyltransferase): aceF.
(4) Enzyme N6-(dihydrolipoyl)lysine <=> Enzyme N6-(lipoyl)lysine. Enzyme N6-(dihydrolipoyl)lysine + NAD+ <=> Enzyme N6-(lipoyl)lysine + NADH + H+ (R07618, EC 1.8.1.4). Catalysed by dihydrolipoyl dehydrogenase: lpdA.

## Citrate cycle, second carbon oxidation, 2-oxoglutarate => oxaloacetate (module M00011, partly present)
(1) 2-Oxoglutarate + Enzyme N6-(lipoyl)lysine => [Dihydrolipoyllysine-residue succinyltransferase] S-succinyldihydrolipoyllysine. 2-Oxoglutarate + Thiamin diphosphate <=> 3-Carboxy-1-hydroxypropyl-ThPP + CO2 (R00621, EC 1.2.4.2). Catalysed by 2-oxoglutarate dehydrogenase E1 component: sucA (DNO_0329). Then: 3-Carboxy-1-hydroxypropyl-ThPP + Enzyme N6-(lipoyl)lysine <=> [Dihydrolipoyllysine-residue succinyltransferase] S-succinyldihydrolipoyllysine + Thiamin diphosphate (R03316, EC 1.2.4.2). Catalysed by 2-oxoglutarate dehydrogenase E1 component: sucA. Alternatively: 2-Oxoglutarate + Enzyme N6-(lipoyl)lysine <=> [Dihydrolipoyllysine-residue succinyltransferase] S-succinyldihydrolipoyllysine + CO2 (R01700, EC 1.2.4.2). Catalysed by 2-oxoglutarate dehydrogenase E1 component: sucA.
(2) [Dihydrolipoyllysine-residue succinyltransferase] S-succinyldihydrolipoyllysine <=> Succinyl-CoA + Enzyme N6-(dihydrolipoyl)lysine. Succinyl-CoA + Enzyme N6-(dihydrolipoyl)lysine <=> CoA + [Dihydrolipoyllysine-residue succinyltransferase] S-succinyldihydrolipoyllysine (R02570, EC 2.3.1.61). Catalysed by 2-oxoglutarate dehydrogenase E2 component (dihydrolipoamide succinyltransferase): sucB (DNO_0331).
(3) Enzyme N6-(dihydrolipoyl)lysine <=> Enzyme N6-(lipoyl)lysine. Reaction R07618 (lpdA), as in step 4 of module M00307.
(4) Succinyl-CoA <=> Succinate. ATP + Succinate + CoA <=> ADP + Orthophosphate + Succinyl-CoA (R00405, EC 6.2.1.5). Catalysed by succinyl-CoA synthetase alpha subunit: sucD (DNO_1313); succinyl-CoA synthetase beta subunit: suC (DNO_1312).
(5) Succinate <=> Fumarate. Quinone + Succinate <=> Hydroquinone + Fumarate (R02164, EC 1.3.5.1). Catalysed by succinate dehydrogenase flavoprotein subunit: frdA (DNO_1026); succinate dehydrogenase iron-sulfur subunit: frdB (DNO_1027); succinate dehydrogenase subunit C: frdC (DNO_1028); succinate dehydrogenase subunit D: DNO_1029.
(6) Fumarate <=> (S)-Malate. (S)-Malate <=> Fumarate + H2O (R01082, EC 4.2.1.2). Catalysed by fumarate hydratase, class II: fumC (DNO_0506).
(7) (S)-Malate => Oxaloacetate. Reaction R00342 or R00361. No gene is listed for this step.

## Modules complete in this genome
* Pyruvate oxidation, pyruvate => acetyl-CoA (M00307)
